A KEGG organism pathway
Organism: Mycolicibacterium madagascariense (Prokaryotes > Bacteria > Actinomycetota > Mycolicibacterium)
Derived from the reference map by orthology, which does not show that the pathway is active here.

[Interactions and regulation (reference wiring, genes placed by orthology)]
- Sulfate/Thiosulfate is linked to the complex of cysA + cysW + cysT (relation type not given).
- Orthophosphate is linked to the complex of pstB + pstA + pstC + pstS (relation type not given).
- Lipopolysaccharide is linked to the complex of MMAD_51530 [wzt] + MMAD_51550 [wzm] (relation type not given).
- Alkanesulfonate is linked to the complex of MMAD_24410 [ssuB]/MMAD_10110 [ssuB] + MMAD_24400 [ssuC]/MMAD_10100 [ssuC] + ssuA/MMAD_10090 [ssuA] (relation type not given).
- Spermidine/Putrescine is linked to the complex of potA/MMAD_35900 [potA] + MMAD_27670 [potB]/MMAD_35920 [potB] + MMAD_27660 [potC]/MMAD_35930 [potC] + MMAD_27680 [potD]/MMAD_35910 [potD] (relation type not given).
- Molybdate is linked to the complex of modC + modB + modA_1/modA_2 (relation type not given).
- L-Cystine is linked to the complex of MMAD_50700 [tcyC] + MMAD_50690 [tcyA] (relation type not given).
- L-Glutamate is linked to the complex of MMAD_23270 [gluA] + MMAD_23240 [gluD] + MMAD_23250 [gluC] + MMAD_23260 [gluB] (relation type not given).
- 2-Aminoethylphosphonate is linked to the complex of MMAD_05050 [phnV] + MMAD_05030 [phnT] + MMAD_05020 [phnS] + MMAD_05040 [phnU] (relation type not given).
- Maltose/Maltodextrin is linked to MMAD_25210 [msmX] group (MMAD_25210 [msmX], MMAD_41400 [msmX], MMAD_45420 [msmX], MMAD_20640 [msmX]) (relation type not given).
- Betaine/Choline/L-Proline is linked to the complex of MMAD_24550 [opuA]/MMAD_51350 [opuA] + MMAD_24540 [opuBD] group (MMAD_24540 [opuBD], MMAD_24560 [opuBD], MMAD_51330 [opuBD], MMAD_51340 [opuBD]) + MMAD_24530 [opuC]/MMAD_51360 [opuC] (relation type not given).
- Galactose oligosaccharide/Cyclomaltodextrin/Maltodextrin is linked to MMAD_25210 [msmX] group (relation type not given).
- L-Valine/L-Leucine/L-Isoleucine is linked to the complex of MMAD_27340 [livF] + MMAD_27330 [livG] + MMAD_27320 [livM] + MMAD_27310 [livH] + MMAD_27300 [livK] (relation type not given).
- Melibiose/Raffinose/Isomaltotriose is linked to MMAD_25210 [msmX] group (relation type not given).
- Mannitol/D-Sorbitol is linked to the complex of MMAD_25210 [msmX] group + MMAD_45430 [smoG] + MMAD_45440 [smoF] + MMAD_45450 [smoE] (relation type not given).
- D-Methionine is linked to the complex of metN + MMAD_29010 [metI] + MMAD_29000 [metQ] (relation type not given).
- Urea is linked to MMAD_04670 [urtA] (relation type not given).
- Sucrose/Maltose/alpha,alpha-Trehalose is linked to MMAD_25210 [msmX] group (relation type not given).
- alpha,alpha-Trehalose/Maltose is linked to the complex of MMAD_41410 [thuG] + MMAD_41420 [thuF] + MMAD_41430 [thuE] (relation type not given).
- Glutathione is linked to the complex of oppD_2 + oppC + MMAD_40900 [gsiC] + MMAD_40930 [gsiB] (relation type not given).
- Cellobiose is linked to MMAD_25210 [msmX] group (relation type not given).
- alpha-1,5-L-Arabinobiose/alpha-1,5-L-Arabinotriose/alpha-1,5-L-Arabinotetraose is linked to MMAD_25210 [msmX] group (relation type not given).
- Chitobiose is linked to MMAD_25210 [msmX] group (relation type not given).
- Phospholipid is linked to the complex of mkl/MMAD_55540 [mlaF] + MMAD_39010 [mlaE] group (MMAD_39010 [mlaE], MMAD_39020 [mlaE], MMAD_47650 [mlaE], MMAD_47660 [mlaE], MMAD_53200 [mlaE], MMAD_53210 [mlaE], MMAD_55440 [mlaE], MMAD_55450 [mlaE]) + mce3B group (mce3B, mce3D, MMAD_38950 [mlaD], MMAD_38960 [mlaD], MMAD_38970 [mlaD], MMAD_38980 [mlaD], MMAD_38990 [mlaD], MMAD_39000 [mlaD], MMAD_47590 [mlaD], MMAD_47600 [mlaD], MMAD_47610 [mlaD], MMAD_47620 [mlaD], MMAD_47630 [mlaD], MMAD_47640 [mlaD], MMAD_53140 [mlaD], MMAD_53150 [mlaD], MMAD_53160 [mlaD], MMAD_53170 [mlaD], MMAD_53180 [mlaD], MMAD_53190 [mlaD], MMAD_55460 [mlaD], MMAD_55480 [mlaD], MMAD_55500 [mlaD], MMAD_55510 [mlaD], MMAD_00630 [mlaD], MMAD_00640 [mlaD], MMAD_00650 [mlaD], MMAD_00660 [mlaD], MMAD_00670 [mlaD], MMAD_00680 [mlaD]) (relation type not given).
- Coelichelin/Fe-enterobactin is linked to the complex of MMAD_04360 [fagD] + MMAD_04260 [fepD] + MMAD_04280 [fepC] + fepG (relation type not given).
- D-Glucose/D-Mannose is linked to MMAD_25210 [msmX] group (relation type not given).
- AI-2/D-Ribose/D-Xylose is linked to the complex of rbsA/MMAD_24180 [rbsA]/MMAD_30100 [rbsA] + rbsC_2/MMAD_24190 [rbsC]/MMAD_30090 [rbsC] + xypA group (xypA, rbsB, thpA, MMAD_36670 [rbsB], MMAD_19310 [rbsB]) (relation type not given).
- D-Fructose is linked to MMAD_10770 [frcB] (relation type not given).
- D-Rhamnose is linked to the complex of MMAD_19330 [rhaT] + MMAD_19350 [rhaQ] + rbsC_1 + MMAD_19320 [rhaS] (relation type not given).
- Biotin is linked to MMAD_36260 [ecfT] (relation type not given).

[Genes]
- MMAD_36570: sulfate ABC transporter substrate-binding protein [K23163]
- cysT (MMAD_36560): sulfate ABC transporter permease subunit CysT [K02046]
- cysW (MMAD_36550): sulfate ABC transporter permease subunit CysW [K02047]
- cysA (MMAD_36540): sulfate/thiosulfate import ATP-binding protein CysA [K02045; EC 7.3.2.3]
- ssuA (MMAD_24420): ABC transporter substrate-binding protein [K15553]
- MMAD_10090: putative nitrate ABC transporter, periplasmic protein [K15553]
- MMAD_24400: sulfonate ABC transporter permease [K15554]
- MMAD_10100: putative nitrate ABC transporter, permease protein [K15554]
- MMAD_24410: hypothetical protein [K15555; EC 7.6.2.14]
- MMAD_10110: putative nitrate ABC transporter, ATP-binding protein [K15555; EC 7.6.2.14]
- modA_1 (MMAD_30310): molybdate-binding protein [K02020]
- modA_2 (MMAD_45020): molybdate-binding protein [K02020]
- modB (MMAD_30300): molybdenum transport system permease protein ModB [K02018]
- modC (MMAD_30290): molybdenum import ATP-binding protein ModC [K02017; EC 7.3.2.5]
- MMAD_27680: twin-arginine translocation pathway signal protein [K11069]
- MMAD_35910: putrescine-binding periplasmic protein [K11069]
- MMAD_27660: ABC transporter permease [K11070]
- MMAD_35930: hypothetical protein [K11070]
- MMAD_27670: ABC transporter permease [K11071]
- MMAD_35920: ABC transporter permease [K11071]
- potA (MMAD_27690): spermidine/putrescine import ATP-binding protein PotA [K11072; EC 7.6.2.11]
- MMAD_35900: polyamine-transporting ATPase [K11072; EC 7.6.2.11]
- MMAD_05020: putative ABC transporter, periplasmic protein [K11081]
- MMAD_05050: putative ABC transporter, permease protein [K11082]
- MMAD_05040: 2-aminoethylphosphonate ABC transporter permease [K11083]
- MMAD_05030: putative ABC transporter, ATP-binding protein [K11084]
- MMAD_24530: glycine/betaine ABC transporter substrate-binding protein [K05845]
- MMAD_51360: putative amino acid ABC transporter, substrate binding protein [K05845]
- MMAD_24540: ABC transporter permease [K05846]
- MMAD_24560: ABC transporter permease [K05846]
- MMAD_51330: ABC transporter permease [K05846]
- MMAD_51340: ABC transporter permease [K05846]
- MMAD_24550: ABC transporter [K05847; EC 7.6.2.9]
- MMAD_51350: proline/glycine betaine ABC transporter ATP-binding protein [K05847; EC 7.6.2.9]
- MMAD_25210: sugar ABC transporter ATP-binding protein [K10112; EC 7.5.2.-]
- MMAD_41400: ABC transporter ATP-binding protein [K10112; EC 7.5.2.-]
- MMAD_45420: ABC transporter ATP-binding protein [K10112; EC 7.5.2.-]
- MMAD_20640: sugar ABC transporter ATP-binding protein [K10112; EC 7.5.2.-]
- MMAD_45450: sugar ABC transporter substrate-binding protein [K10227]
- MMAD_45440: sugar ABC transporter permease [K10228]
- MMAD_45430: sugar ABC transporter permease [K10229]
- MMAD_41430: ABC transporter substrate-binding protein [K10236]
- MMAD_41420: ABC transporter permease [K10237]
- MMAD_41410: ABC transporter permease [K10238]
- MMAD_38950: hypothetical protein [K02067]
- MMAD_38960: virulence factor Mce [K02067]
- MMAD_38970: mammalian cell entry protein [K02067]
- MMAD_38980: mammalian cell entry protein [K02067]
- MMAD_38990: mammalian cell entry protein [K02067]
- MMAD_39000: virulence factor [K02067]
- MMAD_47590: mammalian cell entry protein [K02067]
- MMAD_47600: mammalian cell entry protein [K02067]
- MMAD_47610: mammalian cell entry protein [K02067]
- MMAD_47620: mammalian cell entry protein [K02067]
- MMAD_47630: mammalian cell entry protein [K02067]
- MMAD_47640: MCE-family protein Mce4A [K02067]
- MMAD_53140: mammalian cell entry protein [K02067]
- MMAD_53150: mammalian cell entry protein [K02067]
- MMAD_53160: mammalian cell entry protein [K02067]
- MMAD_53170: mammalian cell entry protein [K02067]
- MMAD_53180: mammalian cell entry protein [K02067]
- MMAD_53190: virulence factor Mce family protein [K02067]
- MMAD_55460: virulence factor [K02067]
- mce3B (MMAD_55470): Mce family protein Mce3B [K02067]
- MMAD_55480: mammalian cell entry protein [K02067]
- mce3D (MMAD_55490): Mce family protein Mce3D [K02067]
- MMAD_55500: mammalian cell entry protein [K02067]
- MMAD_55510: mammalian cell entry protein [K02067]
- MMAD_00630: virulence factor Mce [K02067]
- MMAD_00640: mammalian cell entry protein [K02067]
- MMAD_00650: mammalian cell entry protein [K02067]
- MMAD_00660: mammalian cell entry protein [K02067]
- MMAD_00670: mammalian cell entry protein [K02067]
- MMAD_00680: virulence factor [K02067]
- MMAD_39010: ABC transporter permease [K02066]
- MMAD_39020: ABC transporter permease [K02066]
- MMAD_47650: ABC transporter permease [K02066]
- MMAD_47660: ABC transporter permease [K02066]
- MMAD_53200: ABC transporter permease [K02066]
- MMAD_53210: ABC transporter permease [K02066]
- MMAD_55440: ABC transporter permease [K02066]
- MMAD_55450: ABC transporter permease [K02066]
- MMAD_55540: putative ribonucleotide ABC transporter, ATP-binding protein [K02065]
- mkl (MMAD_10730): putative ribonucleotide transport ATP-binding protein mkl [K02065]
- xypA (MMAD_30070): xylitol-binding protein [K10439]
- rbsB (MMAD_24200): D-ribose ABC transporter substrate-binding protein [K10439]
- thpA (MMAD_30080): D-threitol-binding protein [K10439]
- MMAD_36670: hypothetical protein [K10439]
- MMAD_19310: ribose ABC transporter substrate-binding protein [K10439]
- MMAD_24190: ABC transporter permease [K10440]
- MMAD_30090: ABC transporter permease [K10440]
- rbsC_2 (MMAD_36650): sugar ABC transporter permease [K10440]
- MMAD_24180: sugar ABC transporter ATP-binding protein [K10441; EC 7.5.2.7]
- MMAD_30100: sugar ABC transporter [K10441; EC 7.5.2.7]
- rbsA (MMAD_36660): ABC transporter ATP-binding protein [K10441; EC 7.5.2.7]
- rbsD (MMAD_24160): D-ribose pyranase [K06726; EC 5.4.99.62]
- MMAD_10770: sugar ABC transporter [K10552]
- MMAD_19320: sugar ABC transporter substrate-binding protein [K10559]
- rbsC_1 (MMAD_19340): ribose ABC transporter permease [K10560]
- MMAD_19350: ribonucleotide-diphosphate reductase subunit alpha [K10561]
- MMAD_19330: sugar ABC transporter ATP-binding protein [K10562; EC 7.5.2.-]
- pstS (MMAD_46850): phosphate-binding protein PstS [K02040]
- pstC (MMAD_46840): phosphate transport system permease protein [K02037]
- pstA (MMAD_46830): phosphate transport system permease protein PstA [K02038]
- pstB (MMAD_46820): phosphate import ATP-binding protein PstB [K02036; EC 7.3.2.1]
- MMAD_23260: glutamate-binding protein [K10005]
- MMAD_23250: glutamate ABC transporter permease [K10006]
- MMAD_23240: glutamate ABC transporter permease [K10007]
- MMAD_23270: arginine ABC transporter ATP-binding protein [K10008; EC 7.4.2.1]
- MMAD_50690: ABC transporter substrate-binding protein [K02424, K10009]
- MMAD_50700: ABC transporter ATP-binding protein [K10010; EC 7.4.2.1]
- MMAD_27300: branched chain amino acid ABC transporter substrate-binding protein [K01999]
- MMAD_27310: branched-chain amino acid ABC transporter permease [K01997]
- MMAD_27320: branched-chain amino acid ABC transporter permease [K01998]
- MMAD_27330: ABC transporter ATP-binding protein [K01995]
- MMAD_27340: ABC transporter ATP-binding protein [K01996]
- MMAD_29000: metal ABC transporter substrate-binding protein [K02073]
- MMAD_29010: ABC transporter permease [K02072]
- metN (MMAD_29020): methionine import ATP-binding protein MetN [K02071]
- MMAD_04670: hypothetical protein [K11959]
- MMAD_40930: ABC transporter substrate-binding protein [K13889]
- MMAD_40900: peptide ABC transporter permease [K13890]
- oppC (MMAD_40910): ABC transporter permease [K13891]
- oppD_2 (MMAD_40920): ABC transporter ATP-binding protein [K13892]
- MMAD_04360: ABC transporter substrate-binding protein [K25286]
- MMAD_04260: iron ABC transporter permease [K23186]
- fepG (MMAD_04270): iron-enterobactin transporter permease [K23187]
- MMAD_04280: ABC transporter [K23188; EC 7.2.2.17, 7.2.2.-]
- MMAD_36260: hypothetical protein [K16785]
- MMAD_51550: sugar ABC transporter permease [K09690]
- MMAD_51530: ABC transporter ATP-binding protein [K09691; EC 7.5.2.14]
- ftsX (MMAD_17450): cell division protein FtsX [K09811]
- ftsE (MMAD_17440): cell division ATP-binding protein FtsE [K09812]
- MMAD_41020: ABC transporter ATP-binding protein [K18887]
- cydC (MMAD_27190): thiol reductant ABC exporter subunit CydC [K16012]
- cydD (MMAD_27200): thiol reductant ABC exporter subunit CydD [K16013]
- MMAD_30640: ABC transporter permease [K02471]
- bacA_1 (MMAD_22720): vitamin B12 transport ATP-binding protein BacA [K02471]

[Compounds on the reference map, across all species]
Orthophosphate; L-Glutamate; D-Glucose; Heme; Manganese; Glycine; Zinc cation; L-Alanine; L-Lysine; L-Aspartate; Glutathione; Sulfate; L-Arginine; L-Glutamine; L-Serine; Copper; L-Ornithine; L-Phenylalanine; Urea; Nitrite; Sucrose; sn-Glycerol 3-phosphate; D-Fructose; Oligopeptide; Dipeptide; Choline; Glycerol; Biotin; D-Ribose; L-Leucine; Putrescine; L-Histidine; myo-Inositol; N-Acetyl-D-glucosamine; L-Proline; L-Amino acid; D-Mannose; Cobalt ion; D-Xylose; L-Valine; Cellobiose; L-Threonine; Maltose; Adenosine; Lactose; Nitrate; Taurine; Riboflavin; L-Arabinose; HCO3-; Nickel; Inosine; Uridine; Spermidine; Thiosulfate; Deoxyguanosine; D-Galacturonate; Lipopolysaccharide; Thiamine; Xylitol; Guanosine; Mannitol; L-Isoleucine; 5-Aminolevulinate; Pectate; Cytidine; Carnitine; L-Cystine; Raffinose; Erythritol; Deoxyuridine; Deoxyadenosine; Betaine; D-Sorbitol; D-Methionine; Phospholipid; Deoxycytidine; Choline sulfate; Cyclomaltodextrin; alpha,alpha-Trehalose; Orthophosphoric monoester; Hydroxyproline; Inositol 1-phosphate; 4-Trimethylammoniobutanoate; 4-Amino-5-hydroxymethyl-2-methylpyrimidine; Sodium cation; Cyanate; D-Allose; Phthalate; Xylobiose; Bacitracin; Chitobiose; Nopaline; D-Rhamnose; Xanthosine; Lipoprotein; Maltotriose; Maltodextrin; Oleandomycin; Isomaltotriose; Digalacturonate; 2-Aminoethylphosphonate; Galactose oligosaccharide; Methyl beta-D-galactoside; (E)-4-(Trimethylammonio)but-2-enoate; Octopine; Ciprofloxacin; Melibiose; Deoxyinosine; Vitamin B12; Fe(III)hydroxamate; Fe(III)dicitrate; Fe-enterobactin; Molybdate; Norfloxacin; Capsular polysaccharide; Lipo-oligosaccharide; Teichoic acid; Hemine; Sparfloxacin; Moxifloxacin; Polymyxin B; Colistin sulfate; Fe2+; Fe3+; Alkanesulfonate; Coelichelin; AI-2; Mannopine; Nickel(2+); N-Formyl-4-amino-5-aminomethyl-2-methylpyrimidine; alpha-1,5-L-Arabinobiose; alpha-1,5-L-Arabinotriose; alpha-1,5-L-Arabinotetraose; Aldotetraouronic acid; Tungstate; D-Galactofuranose; S-Methyl-L-cysteine; Maltotetraose

Name of this pathway: ABC transporters - Mycolicibacterium madagascariense
KEGG pathway mmag02010
Class: Environmental Information Processing > Membrane transport

The ATP-binding cassette (ABC) transporters form one of the largest known protein families, and are widespread in bacteria, archaea, and eukaryotes. They couple ATP hydrolysis to active transport of a wide variety of substrates such as ions, sugars, lipids, sterols, peptides, proteins, and drugs. The structure of a prokaryotic ABC transporter usually consists of three components; typically two integral membrane proteins each having six transmembrane segments, two peripheral proteins that bind and hydrolyze ATP, and a periplasmic (or lipoprotein) substrate-binding protein. Many of the genes for the three components form operons as in fact observed in many bacterial and archaeal genomes. On the other hand, in a typical eukaryotic ABC transporter, the membrane spanning protein and the ATP-binding protein are fused, forming a multi-domain protein with the membrane-spanning domain (MSD) and the nucleotide-binding domain (NBD).
